A KEGG organism pathway
Organism: Anopheles nili (Eukaryotes > Animals > Insects > Diptera)
The steps and any description are KEGG's general ones. This genome's genes are matched to them by orthology.
Only part of this genome's gene assignments is listed here.

Reaction sequence 1 (genes listed for only part of it):
Step 1: L-Tyrosine <=> 3-(4-Hydroxyphenyl)pyruvate. L-Tyrosine + 2-Oxoglutarate <=> 3-(4-Hydroxyphenyl)pyruvate + L-Glutamate (R00734, EC 2.6.1.1, 2.6.1.5). Catalysed by tyrosine aminotransferase: Tat (128728249); aspartate aminotransferase, mitochondrial: Got2 (128726957).
Step 2: 3-(4-Hydroxyphenyl)pyruvate => Homogentisate. Reaction R02521.
Step 3: Homogentisate => 4-Maleylacetoacetate. Homogentisate + Oxygen <=> 4-Maleylacetoacetate (R02519, EC 1.13.11.5). Catalysed by homogentisate 1,2-dioxygenase: hgo (128727450).
Step 4: 4-Maleylacetoacetate <=> 4-Fumarylacetoacetate (R03181, EC 5.2.1.2). Catalysed by maleylacetoacetate isomerase: 128731561.
Step 5: 4-Fumarylacetoacetate => Acetoacetate + Fumarate. Acetoacetate + Fumarate <=> 4-Fumarylacetoacetate + H2O (R01364, EC 3.7.1.2). Catalysed by fumarylacetoacetase: Faa (128723018).

Reaction sequence 2 (genes listed for only part of it):
Step 1: L-Tyrosine => 3,4-Dihydroxy-L-phenylalanine. L-Tyrosine + Oxygen <=> 3,4-Dihydroxy-L-phenylalanine + H2O (R00731, EC 1.14.18.1). Catalysed by tyrosinase: 128730278. Alternatively: Tetrahydrobiopterin + L-Tyrosine + Oxygen <=> 3,4-Dihydroxy-L-phenylalanine + Dihydrobiopterin + H2O (R01815, EC 1.14.16.2). Catalysed by tyrosine 3-monooxygenase: ple (128725428).
Step 2: 3,4-Dihydroxy-L-phenylalanine => Dopamine. 3,4-Dihydroxy-L-phenylalanine <=> Dopamine + CO2 (R02080, EC 4.1.1.28). Catalysed by aromatic-L-amino-acid/L-tryptophan decarboxylase: 128727790.
Step 3: Dopamine => L-Noradrenaline. Reaction R02535.
Step 4: L-Noradrenaline => L-Adrenaline. Reaction R02533.

Further reactions:
5,6-Dihydroxyindole => Indole-5,6-quinone. 2 5,6-Dihydroxyindole + Oxygen <=> 2 Indole-5,6-quinone + 2 H2O (R04884, EC 1.14.18.1). Catalysed by tyrosinase: 128730278.
L-Tyrosine => Tyramine. L-Tyrosine <=> Tyramine + CO2 (R00736, EC 4.1.1.28). Catalysed by aromatic-L-amino-acid/L-tryptophan decarboxylase: 128727790.
L-Tyrosine => Dopaquinone. 3,4-Dihydroxy-L-phenylalanine + L-Tyrosine + Oxygen <=> Dopaquinone + 3,4-Dihydroxy-L-phenylalanine + H2O (R02078, EC 1.14.18.1). Catalysed by tyrosinase: 128730278.
3,4-Dihydroxyphenylethyleneglycol <=> 3,4-Dihydroxymandelaldehyde. 3,4-Dihydroxyphenylethyleneglycol + NAD+ <=> 3,4-Dihydroxymandelaldehyde + NADH + H+ (R04880, EC 1.1.1.1). Catalysed by S-(hydroxymethyl)glutathione dehydrogenase / alcohol dehydrogenase: Fdh (128721446).

The pathway described above: Tyrosine metabolism - Anopheles nili
KEGG pathway anil00350
Class: Metabolism > Amino acid metabolism
